# Retinol metabolism - Cricetulus griseus (Chinese hamster)
KEGG pathway cge00830
Organism: Cricetulus griseus (Chinese hamster) (Eukaryotes > Animals > Mammals > Rodents)
The steps and any description are KEGG's general ones. This genome's genes are matched to them by orthology.
Class: Metabolism > Metabolism of cofactors and vitamins

Reactions:
beta-Carotene => Retinal. beta-Carotene + Oxygen <=> 2 Retinal (R00032, EC 1.13.11.63). Catalysed by beta-carotene 15,15'-dioxygenase: Bco1 (100760350).
Retinal => Retinoate. Retinal + NAD+ + H2O <=> Retinoate + NADH + H+ (R02123, EC 1.2.1.36). Catalysed by retinal dehydrogenase: 100761706, Aldh1a3 (100768227), 100768367, 100768654, Aldh1a2 (100772304).
Retinoate => all-trans-Retinoyl-beta-glucuronide. Retinoate + UDP-glucuronate <=> all-trans-Retinoyl-beta-glucuronide + UDP (R02902, EC 2.4.1.17). Catalysed by glucuronosyltransferase: 100750340, 100750549, 100751325, 100751639, 100751798, 100755423, 100758624, 100762380, 100762673, 100762963, 100763430, 100763538, 100772229, 103158560, 113832765, 113832766, 113832767, 113833621, 118237867, 118237869, 118238327, 118238328.
Retinoate => all-trans-18-Hydroxyretinoic acid. Retinoate + [Reduced NADPH---hemoprotein reductase] + Oxygen <=> all-trans-18-Hydroxyretinoic acid + [Oxidized NADPH---hemoprotein reductase] + H2O (R08390, EC 1.14.14.1, 1.14.14.-). Catalysed by cytochrome P450 family 1 subfamily A1: 100751269; cytochrome P450 family 2 subfamily A: Cyp2a14 (100689033), Cyp2a17 (100689034), Cyp2a15 (100689035), 100772358; cytochrome P450 family 2 subfamily B: 100759787, 100760248, 100762876, 100763166, 100763652, 100765152, 100765441, 113837198, 113838302; cytochrome P450 family 2 subfamily C: 100751491, 100751762, 100751778, 100752064, 100752358, 100753681, 100754177, 100754462, 100756757, 100757240, 100757723, 100772776, 100773851, 113830663, 113834830; cytochrome P450 family 3 subfamily A: 100766524, 100767391, 100773059, 100773351; long-chain fatty acid omega-monooxygenase: 100767149, 100767636, 100767921, 100768211, 100768783; cytochrome P450 family 26 subfamily A: 100755549; cytochrome P450 family 26 subfamily B: 100756748; cytochrome P450 family 26 subfamily C: 100755258.
Retinoate => all-trans-5,6-Epoxyretinoic acid. Retinoate + NADPH + H+ + Oxygen <=> all-trans-5,6-Epoxyretinoic acid + NADP+ + H2O (R08391, EC 1.14.14.1). Catalysed by cytochrome P450 family 2 subfamily A: Cyp2a14, Cyp2a17, Cyp2a15, 100772358; cytochrome P450 family 2 subfamily B: 100759787, 100760248, 100762876, 100763166, 100763652, 100765152, 100765441, 113837198, 113838302; cytochrome P450 family 2 subfamily S1: 100772193; cytochrome P450 family 3 subfamily A: 100766524, 100767391, 100773059, 100773351.
Retinoate => all-trans-4-Hydroxyretinoic acid. Retinoate + [Reduced NADPH---hemoprotein reductase] + Oxygen <=> all-trans-4-Hydroxyretinoic acid + [Oxidized NADPH---hemoprotein reductase] + H2O (R08392, EC 1.14.14.1, 1.14.14.-). Catalysed by cytochrome P450 family 1 subfamily A1: 100751269; cytochrome P450 family 1 subfamily A2: 100755851; cytochrome P450 family 2 subfamily A: Cyp2a14, Cyp2a17, Cyp2a15, 100772358; cytochrome P450 family 2 subfamily B: 100759787, 100760248, 100762876, 100763166, 100763652, 100765152, 100765441, 113837198, 113838302; cytochrome P450 family 2 subfamily C: 100751491, 100751762, 100751778, 100752064, 100752358, 100753681, 100754177, 100754462, 100756757, 100757240, 100757723, 100772776, 100773851, 113830663, 113834830; cytochrome P450 family 2 subfamily S1: 100772193; cytochrome P450 family 2 subfamily W1: 100768731; cytochrome P450 family 3 subfamily A: 100766524, 100767391, 100773059, 100773351; cytochrome P450 family 26 subfamily A: 100755549; cytochrome P450 family 26 subfamily B: 100756748; cytochrome P450 family 26 subfamily C: 100755258.
Retinal => Retinoate. Retinal + Oxygen + H2O <=> Retinoate + Hydrogen peroxide (R02125, EC 1.2.3.1). Catalysed by aldehyde oxidase: 100759157, 100760212, 100760504, 100765484, 113830655.
11-cis-Retinal <=> 11-cis-Retinol. 11-cis-Retinol + NAD+ <=> 11-cis-Retinal + NADH + H+ (R03048, EC 1.1.1.315, 1.1.1.-). Catalysed by 11-cis-retinol dehydrogenase / 3alpha-hydroxysteroid dehydrogenase: Rdh5 (100772460); retinol dehydrogenase 10: Rdh10 (100765162).
11-cis-Retinol => 11-cis-Retinyl palmitate. Palmitoyl-CoA + 11-cis-Retinol <=> CoA + 11-cis-Retinyl palmitate (R08381, EC 2.3.1.76). Catalysed by diacylglycerol O-acyltransferase 1: Dgat1 (100755985).
11-cis-Retinol => 11-cis-Retinyl palmitate. Palmitoylphosphatidylcholine + 11-cis-Retinol <=> 11-cis-Retinyl palmitate + 2-Acyl-sn-glycero-3-phosphocholine (R08389, EC 2.3.1.135). Catalysed by phosphatidylcholine-retinol O-acyltransferase: Lrat (100769559).
11-cis-Retinal <=> 11-cis-Retinol. 11-cis-Retinol + NADP+ <=> 11-cis-Retinal + NADPH + H+ (R08380, EC 1.1.1.-). Catalysed by retinol dehydrogenase 10: Rdh10; retinol dehydrogenase 11: Rdh11 (100759877).
9-cis-Retinol <=> 9-cis-Retinal. 9-cis-Retinol + NAD+ <=> 9-cis-Retinal + NADH + H+ (R08382, EC 1.1.1.315). Catalysed by 11-cis-retinol dehydrogenase / 3alpha-hydroxysteroid dehydrogenase: Rdh5.
9-cis-Retinal => 9-cis-Retinoic acid. 9-cis-Retinal + Oxygen + H2O <=> 9-cis-Retinoic acid + Hydrogen peroxide (R08384, EC 1.2.3.1). Catalysed by aldehyde oxidase: 100759157, 100760212, 100760504, 100765484, 113830655.
9-cis-Retinal => 9-cis-Retinoic acid. 9-cis-Retinal + NAD+ + H2O <=> 9-cis-Retinoic acid + NADH + H+ (R08385, EC 1.2.1.36). Catalysed by retinal dehydrogenase: 100761706, Aldh1a3, 100768367, 100768654, Aldh1a2.
9-cis-Retinol <=> 9-cis-Retinal. 9-cis-Retinol + NADP+ <=> 9-cis-Retinal + NADPH + H+ (R08383, EC 1.1.1.-). Catalysed by dehydrogenase/reductase SDR family member 4: 100771290; retinol dehydrogenase 11: Rdh11; retinol dehydrogenase 12: Rdh12 (100759583).
Retinol <=> Retinal. Retinol + NAD+ <=> Retinal + NADH + H+ (R02124, EC 1.1.1.1, 1.1.1.105). Catalysed by S-(hydroxymethyl)glutathione dehydrogenase / alcohol dehydrogenase: Adh5 (100767929); retinol dehydrogenase / 3alpha-hydroxysteroid dehydrogenase: Dhrs9 (100771741); retinol dehydrogenase 16: 118237619; 17beta-estradiol 17-dehydrogenase / all-trans-retinol dehydrogenase (NAD+) / 3alpha(17beta)-hydroxysteroid dehydrogenase (NAD+): 100762147; alcohol dehydrogenase 1/7: 100756617, Adh7 (100759210), 100760081, 100773005; alcohol dehydrogenase 6: 100767061; alcohol dehydrogenase 4: 100767633; all-trans-retinol dehydrogenase (NAD+): 100760372; dehydrogenase/reductase SDR family member 7C: Dhrs7c (100765494).
Retinol => Retinyl ester. Acyl-CoA + Retinol <=> CoA + Retinyl ester (R02366, EC 2.3.1.76). Catalysed by diacylglycerol O-acyltransferase 1: Dgat1; diacylglycerol O-acyltransferase 2-like protein 4: Awat2 (100768365).
Retinyl ester => Retinol. Retinyl palmitate + H2O <=> Retinol + Hexadecanoic acid (R02368, EC 3.1.1.-). Catalysed by patatin-like phospholipase domain-containing protein 4: 113838852.
Retinol <=> Retinyl palmitate. Palmitoyl-CoA + Retinol <=> CoA + Retinyl palmitate (R02367, EC 2.3.1.76). Catalysed by diacylglycerol O-acyltransferase 1: Dgat1; diacylglycerol O-acyltransferase 2-like protein 4: Awat2.
Retinol => all-trans-13,14-Dihydroretinol. all-trans-13,14-Dihydroretinol + Acceptor <=> Retinol + Reduced acceptor (R07163, EC 1.3.99.23). Catalysed by all-trans-retinol 13,14-reductase: Retsat (100750576).
Retinol <=> Retinal. Retinol + NADP+ <=> Retinal + NADPH + H+ (R08379, EC 1.1.1.300, 1.1.1.-). Catalysed by short-chain dehydrogenase/reductase 3: Dhrs3 (100756186); dehydrogenase/reductase SDR family member 4: 100771290; retinol dehydrogenase 8: Rdh8 (100773401); retinol dehydrogenase 10: Rdh10; retinol dehydrogenase 11: Rdh11; retinol dehydrogenase 12: Rdh12; retinol dehydrogenase 13: Rdh13 (100759393).
Retinol => Retinyl ester. Phosphatidylcholine + Retinol <=> 2-Acyl-sn-glycero-3-phosphocholine + Retinyl ester (R08387, EC 2.3.1.135). Catalysed by phosphatidylcholine-retinol O-acyltransferase: Lrat.
Retinyl ester => 11-cis-Retinol. Retinyl ester + H2O <=> 11-cis-Retinol + Fatty acid (R08388, EC 3.1.1.64). Catalysed by retinoid isomerohydrolase / lutein isomerase: Rpe65 (100767488).
